Organism: Phyllostachys edulis
Source: MapMan bin assignment (PLAZA 5.0)

Genes assigned to this bin (3):
- PH02Gene17665
- PH02Gene22850
- PH02Gene16808

MapMan bin: Carbohydrate metabolism > nucleotide sugar biosynthesis > UDP-N-acetylglucosamine biosynthesis > de novo biosynthesis > glucosamine 6-phosphate N-acetyltransferase
Identifier: 3.13.9.1.2
Parent bin: Carbohydrate metabolism > nucleotide sugar biosynthesis > UDP-N-acetylglucosamine biosynthesis > de novo biosynthesis
